# Glycolysis / Gluconeogenesis - Vibrio cholerae O1 O395
KEGG pathway vcr00010
Organism: Vibrio cholerae O1 O395 (Prokaryotes > Bacteria > other Gammaproteobacteria > Vibrio)
Derived from the reference map by orthology, which does not show that the pathway is active here.
Class: Metabolism > Carbohydrate metabolism

## Gluconeogenesis, oxaloacetate => fructose-6P (module M00003, complete in this genome)
1. Oxaloacetate => Phosphoenolpyruvate. ATP + Oxaloacetate <=> ADP + Phosphoenolpyruvate + CO2 (R00341, EC 4.1.1.49). Catalysed by phosphoenolpyruvate carboxykinase (ATP): pckA (VC395_2850).
2. Phosphoenolpyruvate <=> 2-Phospho-D-glycerate. 2-Phospho-D-glycerate <=> Phosphoenolpyruvate + H2O (R00658, EC 4.2.1.11). Catalysed by enolase 1/2/3: eno (VC395_2562).
3. 2-Phospho-D-glycerate <=> 3-Phospho-D-glycerate (R01518, EC 5.4.2.12). Catalysed by 2,3-bisphosphoglycerate-independent phosphoglycerate mutase: yibO (VC395_0379).
4. 3-Phospho-D-glycerate <=> 3-Phospho-D-glyceroyl phosphate. ATP + 3-Phospho-D-glycerate <=> ADP + 3-Phospho-D-glyceroyl phosphate (R01512, EC 2.7.2.3). Catalysed by phosphoglycerate kinase: pgk (VC395_0521).
5. 3-Phospho-D-glyceroyl phosphate <=> D-Glyceraldehyde 3-phosphate. D-Glyceraldehyde 3-phosphate + Orthophosphate + NAD+ <=> 3-Phospho-D-glyceroyl phosphate + NADH + H+ (R01061, EC 1.2.1.12). Catalysed by glyceraldehyde 3-phosphate dehydrogenase (phosphorylating): gapA-1 (VC395_2115), gapA-2 (VC395_A0867).
6. D-Glyceraldehyde 3-phosphate <=> Glycerone phosphate (R01015, EC 5.3.1.1). Catalysed by triosephosphate isomerase (TIM): tpiA (VC395_2783).
7. Glycerone phosphate + D-Glyceraldehyde 3-phosphate <=> D-Fructose 1,6-bisphosphate. D-Fructose 1,6-bisphosphate <=> Glycerone phosphate + D-Glyceraldehyde 3-phosphate (R01068, EC 4.1.2.13). Catalysed by fructose-bisphosphate aldolase, class II: fbaA (VC395_0522).
8. D-Fructose 1,6-bisphosphate => D-Fructose 6-phosphate. D-Fructose 1,6-bisphosphate + H2O <=> D-Fructose 6-phosphate + Orthophosphate (R00762, EC 3.1.3.11). Catalysed by fructose-1,6-bisphosphatase II: glpX (VC395_2801); fructose-1,6-bisphosphatase I: fbp (VC395_2657).

## Pyruvate oxidation, pyruvate => acetyl-CoA (module M00307, complete in this genome)
1. Pyruvate + Thiamin diphosphate => 2-(alpha-Hydroxyethyl)thiamine diphosphate. Pyruvate + Thiamin diphosphate <=> 2-(alpha-Hydroxyethyl)thiamine diphosphate + CO2 (R00014, EC 1.2.4.1). Catalysed by pyruvate dehydrogenase E1 component: aceE (VC395_2529).
2. 2-(alpha-Hydroxyethyl)thiamine diphosphate + Enzyme N6-(lipoyl)lysine <=> [Dihydrolipoyllysine-residue acetyltransferase] S-acetyldihydrolipoyllysine + Thiamin diphosphate (R03270, EC 1.2.4.1). Catalysed by pyruvate dehydrogenase E1 component: aceE.
3. [Dihydrolipoyllysine-residue acetyltransferase] S-acetyldihydrolipoyllysine <=> Acetyl-CoA + Enzyme N6-(dihydrolipoyl)lysine. Acetyl-CoA + Enzyme N6-(dihydrolipoyl)lysine <=> CoA + [Dihydrolipoyllysine-residue acetyltransferase] S-acetyldihydrolipoyllysine (R02569, EC 2.3.1.12). Catalysed by pyruvate dehydrogenase E2 component (dihydrolipoyllysine-residue acetyltransferase): aceF (VC395_2528).
Alternative to steps 1-3: Pyruvate => Acetyl-CoA. Pyruvate + CoA + NAD+ <=> Acetyl-CoA + CO2 + NADH + H+ (R00209, EC 1.2.1.104). Catalysed by pyruvate dehydrogenase E1 component: aceE; dihydrolipoyl dehydrogenase: lpdA (VC395_2527), VC395_2751; pyruvate dehydrogenase E2 component (dihydrolipoyllysine-residue acetyltransferase): aceF. Alternatively: 2 Reduced ferredoxin + Acetyl-CoA + CO2 + 2 H+ <=> 2 Oxidized ferredoxin + Pyruvate + CoA (R01196, EC 1.2.7.1). Catalysed by pyruvate-ferredoxin/flavodoxin oxidoreductase: ydbK (VC395_A0794). Alternatively: Pyruvate + CoA + Oxidized flavodoxin <=> Acetyl-CoA + CO2 + Reduced flavodoxin (R10866, EC 1.2.8.1). Catalysed by pyruvate-ferredoxin/flavodoxin oxidoreductase: ydbK.
4. Enzyme N6-(dihydrolipoyl)lysine <=> Enzyme N6-(lipoyl)lysine. Enzyme N6-(dihydrolipoyl)lysine + NAD+ <=> Enzyme N6-(lipoyl)lysine + NADH + H+ (R07618, EC 1.8.1.4). Catalysed by dihydrolipoyl dehydrogenase: lpdA, VC395_2751.

## Glycolysis (Embden-Meyerhof pathway), glucose => pyruvate (module M00001, partly present)
1. alpha-D-Glucose => alpha-D-Glucose 6-phosphate. Reaction R01786 or R02189 or R09085. No gene is listed for this step.
2. alpha-D-Glucose 6-phosphate <=> D-Fructose 6-phosphate (R13199, EC 5.3.1.9). Catalysed by glucose-6-phosphate isomerase: pgi (VC395_0417).
3. D-Fructose 6-phosphate => D-Fructose 1,6-bisphosphate. ATP + D-Fructose 6-phosphate <=> ADP + D-Fructose 1,6-bisphosphate (R00756, EC 2.7.1.11). Catalysed by 6-phosphofructokinase 1: pfkA (VC395_2802).
4. D-Fructose 1,6-bisphosphate <=> Glycerone phosphate + D-Glyceraldehyde 3-phosphate. Reaction R01068 (fbaA), as in step 7 of module M00003.
5. Glycerone phosphate <=> D-Glyceraldehyde 3-phosphate. Reaction R01015 (tpiA), as in step 6 of module M00003.
6. D-Glyceraldehyde 3-phosphate <=> 3-Phospho-D-glyceroyl phosphate. Reaction R01061 (gapA-1, gapA-2), as in step 5 of module M00003.
7. 3-Phospho-D-glyceroyl phosphate <=> 3-Phospho-D-glycerate. Reaction R01512 (pgk), as in step 4 of module M00003.
8. 3-Phospho-D-glycerate <=> 2-Phospho-D-glycerate. Reaction R01518 (yibO), as in step 3 of module M00003.
9. 2-Phospho-D-glycerate <=> Phosphoenolpyruvate. Reaction R00658 (eno), as in step 2 of module M00003.
10. Phosphoenolpyruvate => Pyruvate. ATP + Pyruvate <=> ADP + Phosphoenolpyruvate (R00200, EC 2.7.1.40). Catalysed by pyruvate kinase: pykF (VC395_0529), pykA-1 (VC395_2123), pykA-2 (VC395_A0604).

## Further reactions
alpha-D-Glucose <=> beta-D-Glucose (R01602, EC 5.1.3.3). Catalysed by aldose 1-epimerase: galM (VC395_1710).
alpha-D-Glucose 6-phosphate <=> beta-D-Glucose 6-phosphate (R02739, EC 5.1.3.15, 5.3.1.9). Catalysed by glucose-6-phosphate 1-epimerase: VC395_2116; glucose-6-phosphate isomerase: pgi.
alpha-D-Glucose 6-phosphate <=> beta-D-Fructose 6-phosphate (R02740, EC 5.3.1.9). Catalysed by glucose-6-phosphate isomerase: pgi.
Pyruvate <=> Phosphoenolpyruvate. ATP + Pyruvate + H2O <=> AMP + Phosphoenolpyruvate + Orthophosphate (R00199, EC 2.7.9.2). Catalysed by pyruvate, water dikinase: ppsA (VC395_A1011).
Acetate => Acetyl-CoA. ATP + Acetate + CoA <=> AMP + Diphosphate + Acetyl-CoA (R00235, EC 6.2.1.1). Catalysed by acetyl-CoA synthetase: acs-1 (VC395_0342).
Acetaldehyde <=> Acetate. Acetaldehyde + NAD+ + H2O <=> Acetate + NADH + H+ (R00710, EC 1.2.1.3). Catalysed by aldehyde dehydrogenase (NAD+): aldA-1 (VC395_0836).
Acetaldehyde <=> Acetate. Acetaldehyde + NADP+ + H2O <=> Acetate + NADPH + H+ (R00711, EC 1.2.1.-). Catalysed by aldehyde dehydrogenase: aldA-2 (VC395_1934).
Ethanol <=> Acetaldehyde. Ethanol + NAD+ <=> Acetaldehyde + NADH + H+ (R00754, EC 1.1.1.1). Catalysed by acetaldehyde dehydrogenase / alcohol dehydrogenase: adhE (VC395_2148).
D-Glucose 1-phosphate <=> alpha-D-Glucose 6-phosphate (R00959, EC 5.4.2.2). Catalysed by phosphoglucomutase: pgm (VC395_2210).
D-Glucose => alpha-D-Glucose 6-phosphate. Protein N(pi)-phospho-L-histidine + D-Glucose <=> Protein histidine + alpha-D-Glucose 6-phosphate (R02738, EC 2.7.1.199). Catalysed by sugar PTS system EIIA component: crr (VC395_0979); glucose PTS system EIICB or EIICBA component: ptsG (VC395_2128).
Salicin => Salicin 6-phosphate. Protein N(pi)-phospho-L-histidine + Salicin <=> Protein histidine + Salicin 6-phosphate (R04394, EC 2.7.1.-). Catalysed by sugar PTS system EIIA component: crr.
Salicin 6-phosphate => beta-D-Glucose 6-phosphate. Salicin 6-phosphate + H2O <=> Salicyl alcohol + beta-D-Glucose 6-phosphate (R05134, EC 3.2.1.86). Catalysed by 6-phospho-beta-glucosidase: celF (VC395_1403); 6-phospho-beta-glucosidase: bglA (VC395_1675).
Arbutin => Arbutin 6-phosphate. Protein N(pi)-phospho-L-histidine + Arbutin <=> Protein histidine + Arbutin 6-phosphate (R05132, EC 2.7.1.-). Catalysed by sugar PTS system EIIA component: crr.
Arbutin 6-phosphate => beta-D-Glucose 6-phosphate. Arbutin 6-phosphate + H2O <=> Hydroquinone + beta-D-Glucose 6-phosphate (R05133, EC 3.2.1.86). Catalysed by 6-phospho-beta-glucosidase: celF; 6-phospho-beta-glucosidase: bglA.

## Modules complete in this genome
Glycolysis, core module involving three-carbon compounds (M00002)
Gluconeogenesis, oxaloacetate => fructose-6P (M00003)
Pyruvate oxidation, pyruvate => acetyl-CoA (M00307)
